Vesicle trafficking > endocytic trafficking > ESCRT-mediated sorting > ESCRT-II complex > component VPS25
Glycine max, MapMan bin assignment (PLAZA 5.0)

Identifier: 22.4.1.2.2
Parent bin: Vesicle trafficking > endocytic trafficking > ESCRT-mediated sorting > ESCRT-II complex

Genes assigned to this bin (2):
- LOC100798066 (vacuolar protein sorting-associated protein 25)
- LOC100803388 (vacuolar protein sorting-associated protein 25)
